# Phenylalanine metabolism - Cupriavidus basilensis
KEGG pathway cbw00360
Organism: Cupriavidus basilensis (Prokaryotes > Bacteria > Betaproteobacteria > Cupriavidus)
Projected from a reference pathway through KEGG orthologs, so not all of it need apply to this organism.
Class: Metabolism > Amino acid metabolism

## Trans-cinnamate degradation, trans-cinnamate => acetyl-CoA (module M00545, complete in this genome)
1) trans-Cinnamate => cis-3-(3-Carboxyethenyl)-3,5-cyclohexadiene-1,2-diol. trans-Cinnamate + Oxygen + NADH + H+ <=> cis-3-(3-Carboxyethenyl)-3,5-cyclohexadiene-1,2-diol + NAD+ (R06783, EC 1.14.12.19). Catalysed by 3-phenylpropionate/trans-cinnamate dioxygenase ferredoxin reductase component: RR42_s1161; 3-phenylpropionate/trans-cinnamate dioxygenase ferredoxin component: RR42_s1162.
2) cis-3-(3-Carboxyethenyl)-3,5-cyclohexadiene-1,2-diol => trans-2,3-Dihydroxycinnamate. Reaction R06785. No gene is listed for this step.
3) From the substrate of step 1: trans-Cinnamate => trans-3-Hydroxycinnamate. Reaction R06781. No gene is listed for this step.
4) trans-3-Hydroxycinnamate => trans-2,3-Dihydroxycinnamate. trans-3-Hydroxycinnamate + Oxygen + NADH + H+ <=> trans-2,3-Dihydroxycinnamate + H2O + NAD+ (R06787, EC 1.14.13.127). Catalysed by 3-(3-hydroxy-phenyl)propionate hydroxylase: RR42_m3020, RR42_s0346, RR42_s1475.
5) trans-2,3-Dihydroxycinnamate => 2-Hydroxy-6-ketononatrienedioate. trans-2,3-Dihydroxycinnamate + Oxygen <=> 2-Hydroxy-6-ketononatrienedioate (R06788, EC 1.13.11.16). Catalysed by 2,3-dihydroxyphenylpropionate 1,2-dioxygenase: RR42_s1476.
6) 2-Hydroxy-6-ketononatrienedioate => 2-Hydroxy-2,4-pentadienoate. 2-Hydroxy-6-ketononatrienedioate + H2O <=> 2-Hydroxy-2,4-pentadienoate + Fumarate (R06789, EC 3.7.1.14). Catalysed by 2-hydroxy-6-oxonona-2,4-dienedioate hydrolase: RR42_s1474.
7) 2-Hydroxy-2,4-pentadienoate => 4-Hydroxy-2-oxopentanoate. 2-Hydroxy-2,4-pentadienoate + H2O <=> 4-Hydroxy-2-oxopentanoate (R02601, EC 4.2.1.80). Catalysed by 2-keto-4-pentenoate hydratase: RR42_m1055, RR42_s1477.
8) 4-Hydroxy-2-oxopentanoate => Acetaldehyde. Acetaldehyde + Pyruvate <=> 4-Hydroxy-2-oxopentanoate (R00750, EC 4.1.3.39). Catalysed by 4-hydroxy 2-oxovalerate aldolase: RR42_m1053, RR42_s1480, RR42_s2480.
9) Acetaldehyde <=> Acetyl-CoA. Acetaldehyde + CoA + NAD+ <=> Acetyl-CoA + NADH + H+ (R00228, EC 1.2.1.10). Catalysed by acetaldehyde dehydrogenase: RR42_m1054, RR42_s1479, RR42_s2481.

## Phenylacetate degradation, phenylaxetate => acetyl-CoA/succinyl-CoA (module M00878, partly present)
1) Phenylacetic acid => Phenylacetyl-CoA. ATP + Phenylacetic acid + CoA <=> AMP + Diphosphate + Phenylacetyl-CoA (R02539, EC 6.2.1.30). Catalysed by phenylacetate-CoA ligase: RR42_m3719, RR42_s0613.
2) Phenylacetyl-CoA => 2-(1,2-Epoxy-1,2-dihydrophenyl)acetyl-CoA. Phenylacetyl-CoA + Oxygen + NADPH + H+ <=> 2-(1,2-Epoxy-1,2-dihydrophenyl)acetyl-CoA + H2O + NADP+ (R09838, EC 1.14.13.149). Catalysed by ring-1,2-phenylacetyl-CoA epoxidase subunit PaaA: RR42_s0607; ring-1,2-phenylacetyl-CoA epoxidase subunit PaaB: RR42_s0608; ring-1,2-phenylacetyl-CoA epoxidase subunit PaaC: RR42_s0609; ring-1,2-phenylacetyl-CoA epoxidase subunit PaaD: RR42_s0610; ring-1,2-phenylacetyl-CoA epoxidase subunit PaaE: RR42_s0611.
3) 2-(1,2-Epoxy-1,2-dihydrophenyl)acetyl-CoA <=> 2-Oxepin-2(3H)-ylideneacetyl-CoA (R09837, EC 5.3.3.18). Catalysed by 2-(1,2-epoxy-1,2-dihydrophenyl)acetyl-CoA isomerase: RR42_m2530, RR42_m3416, RR42_m3717, RR42_m4026, RR42_s0729, RR42_s3288.
4) 2-Oxepin-2(3H)-ylideneacetyl-CoA => 3-Oxo-5,6-dehydrosuberyl-CoA semialdehyde. Reaction R09836. No gene is listed for this step.
5) 3-Oxo-5,6-dehydrosuberyl-CoA semialdehyde => 3-Oxo-5,6-dehydrosuberyl-CoA. Reaction R09820. No gene is listed for this step.
6) 3-Oxo-5,6-dehydrosuberyl-CoA => 5-Carboxy-2-pentenoyl-CoA. 3-Oxo-5,6-dehydrosuberyl-CoA + CoA <=> 5-Carboxy-2-pentenoyl-CoA + Acetyl-CoA (R09839, EC 2.3.1.223). Catalysed by 2-(1,2-epoxy-1,2-dihydrophenyl)acetyl-CoA isomerase: RR42_m2530, RR42_m3416, RR42_m3717, RR42_m4026, RR42_s0729, RR42_s3288.
7) 5-Carboxy-2-pentenoyl-CoA => (3S)-3-Hydroxyadipyl-CoA. 5-Carboxy-2-pentenoyl-CoA + H2O <=> (3S)-3-Hydroxyadipyl-CoA (R06942, EC 4.2.1.17). Catalysed by enoyl-CoA hydratase: RR42_m3716.
8) (3S)-3-Hydroxyadipyl-CoA => 3-Oxoadipyl-CoA. (3S)-3-Hydroxyadipyl-CoA + NAD+ <=> 3-Oxoadipyl-CoA + NADH + H+ (R06941, EC 1.1.1.157). Catalysed by 3-hydroxybutyryl-CoA dehydrogenase: RR42_m0326, RR42_m1191, RR42_s0722, RR42_s2141, RR42_s2678.
9) 3-Oxoadipyl-CoA => Succinyl-CoA. Reaction R00829. No gene is listed for this step.

## Further reactions
* 3-(2,3-Dihydroxyphenyl)propanoate => 2-Hydroxy-6-oxonona-2,4-diene-1,9-dioate. 3-(2,3-Dihydroxyphenyl)propanoate + Oxygen <=> 2-Hydroxy-6-oxonona-2,4-diene-1,9-dioate (R04376, EC 1.13.11.16). Catalysed by 2,3-dihydroxyphenylpropionate 1,2-dioxygenase: RR42_s1476.
* 2-Hydroxy-6-oxonona-2,4-diene-1,9-dioate => Succinate + 2-Hydroxy-2,4-pentadienoate. 2-Hydroxy-2,4-pentadienoate + Succinate <=> 2-Hydroxy-6-oxonona-2,4-diene-1,9-dioate + H2O (R02603, EC 3.7.1.14). Catalysed by 2-hydroxy-6-oxonona-2,4-dienedioate hydrolase: RR42_s1474.
* 3-(3-Hydroxyphenyl)propanoic acid => 3-(2,3-Dihydroxyphenyl)propanoate. 3-(3-Hydroxyphenyl)propanoic acid + Oxygen + NADH + H+ <=> 3-(2,3-Dihydroxyphenyl)propanoate + H2O + NAD+ (R06786, EC 1.14.13.127). Catalysed by 3-(3-hydroxy-phenyl)propionate hydroxylase: RR42_m3020, RR42_s0346, RR42_s1475.
* Phenylpropanoate => cis-3-(Carboxy-ethyl)-3,5-cyclo-hexadiene-1,2-diol. Phenylpropanoate + Oxygen + NADH + H+ <=> cis-3-(Carboxy-ethyl)-3,5-cyclo-hexadiene-1,2-diol + NAD+ (R06782, EC 1.14.12.19). Catalysed by 3-phenylpropionate/trans-cinnamate dioxygenase ferredoxin reductase component: RR42_s1161; 3-phenylpropionate/trans-cinnamate dioxygenase ferredoxin component: RR42_s1162.
* Phenylacetyl-CoA => Phenylacetic acid. Phenylacetyl-CoA + H2O <=> Phenylacetic acid + CoA (R09840, EC 3.1.2.-). Catalysed by acyl-CoA thioesterase: RR42_m3718.
* Phenyllactate <=> Phenylpyruvate. Phenyllactate + NAD+ <=> Phenylpyruvate + NADH + H+ (R01370, EC 1.1.1.237). Catalysed by hydroxycarboxylate dehydrogenase B: RR42_s1740.
* Phenylpyruvate <=> L-Phenylalanine. L-Phenylalanine + 2-Oxoglutarate <=> Phenylpyruvate + L-Glutamate (R00694, EC 2.6.1.1, 2.6.1.57, 2.6.1.9). Catalysed by aspartate aminotransferase: RR42_s3049; histidinol-phosphate aminotransferase: RR42_m0923, RR42_m3840; aromatic-amino-acid transaminase: RR42_m1237, RR42_s2657.
* D-Phenylalanine => Phenylpyruvate. D-Phenylalanine + H2O + Quinone <=> Phenylpyruvate + Ammonia + Hydroquinone (R01374, EC 1.4.5.1). Catalysed by D-amino-acid dehydrogenase: RR42_m0907, RR42_m0949, RR42_m1823, RR42_s1055.
* Phenylpyruvate => 2-Hydroxyphenylacetate. Phenylpyruvate + Oxygen <=> 2-Hydroxyphenylacetate + CO2 (R01372, EC 1.13.11.27). Catalysed by 4-hydroxyphenylpyruvate dioxygenase: RR42_s2442, RR42_s2659.
* Phenylacetaldehyde <=> Phenylacetic acid. Phenylacetaldehyde + NAD+ + H2O <=> Phenylacetic acid + NADH + H+ (R02536, EC 1.2.1.39). Catalysed by phenylacetaldehyde dehydrogenase: RR42_s2371.
* D-Phenylalanine <=> Phenylpyruvate. D-Phenylalanine + 2-Oxoglutarate <=> Phenylpyruvate + D-Glutamate (R01582, EC 2.6.1.21). Catalysed by D-alanine transaminase: RR42_s0445.
* 2-Phenylacetamide => Phenylacetic acid. 2-Phenylacetamide + H2O <=> Phenylacetic acid + Ammonia (R02540, EC 3.5.1.4). Catalysed by amidase: RR42_m1604, RR42_s0271, RR42_s1596, RR42_s3195, RR42_s3226.
* L-Phenylalanine => 2-Phenylacetamide. L-Phenylalanine + Oxygen <=> 2-Phenylacetamide + CO2 (R00698, EC 1.11.1.21). Catalysed by catalase-peroxidase: RR42_m3372, RR42_s1127.
* L-Phenylalanine => Phenethylamine. L-Phenylalanine <=> Phenethylamine + CO2 (R00699, EC 4.1.1.28). Catalysed by aromatic-L-amino-acid/L-tryptophan decarboxylase: RR42_s2933.
* Phenethylamine <=> Phenylacetaldehyde. Phenethylamine + Oxygen + H2O <=> Phenylacetaldehyde + Ammonia + Hydrogen peroxide (R02613, EC 1.4.3.4). Catalysed by monoamine oxidase: RR42_s0783, RR42_s0785, RR42_s0787.
* L-Phenylalanine => L-Tyrosine. Tetrahydrobiopterin + L-Phenylalanine + Oxygen <=> Dihydrobiopterin + L-Tyrosine + H2O (R01795, EC 1.14.16.1). Catalysed by phenylalanine-4-hydroxylase: RR42_m4148.
* Phenyllactate <=> Phenylpyruvate. Phenyllactate + NADP+ <=> Phenylpyruvate + NADPH + H+ (R01371, EC 1.1.1.237). Catalysed by hydroxycarboxylate dehydrogenase B: RR42_s1740.

## Modules complete in this genome
* Trans-cinnamate degradation, trans-cinnamate => acetyl-CoA (M00545)
